Nutrient uptake > metal homeostasis > iron > regulation > iron-binding sensor (HRZ/BRUTUS)
Fragaria vesca, MapMan bin assignment (PLAZA 5.0)

Identifier: 25.4.2.1.1
Parent bin: Nutrient uptake > metal homeostasis > iron > regulation

Genes assigned to this bin (3):
- FvH4_4g26990
- FvH4_5g11860
- FvH4_7g05930
